One subsystem of EMBL GEMs Thermobacillus composti KWC4, a genome-scale metabolic model of Thermobacillus composti KWC4: 69 reactions and 87 genes.
The model file names no subsystems; reactions are grouped by the subsystem or pathway that their identifiers have in BiGG, VMH, KEGG or MetaCyc, so a group may be only a fragment of its pathway.

- H+ [extracellular space] + 2 Hydroxymethyl phenol [extracellular space] ⇌ H+ [cytosol] + 2 Hydroxymethyl phenol [cytosol]. 2  hydroxymethyl phenol transport inout via proton symport, no gene assigned.
- 3'-AMP [extracellular space] + H+ [extracellular space] ⇌ H+ [cytosol] + 3'-AMP [cytosol]. 3  AMP transport inout via proton symport, no gene assigned.
- 3'-cmp [extracellular space] + H+ [extracellular space] ⇌ H+ [cytosol] + 3'-cmp [cytosol]. 3  CMP transport in via proton symport, no gene assigned.
- 3'-GMP [extracellular space] + H+ [extracellular space] ⇌ H+ [cytosol] + 3'-GMP [cytosol]. Guanosine 3  phsophate transport inout via proton symport, no gene assigned.
- 3'-UMP [extracellular space] + H+ [extracellular space] ⇌ H+ [cytosol] + 3'-UMP [cytosol]. 3  UMP transport in via proton symport, no gene assigned.
- 5-Methylthio-D-ribose [extracellular space] + H+ [extracellular space] ⇌ 5-Methylthio-D-ribose [cytosol] + H+ [cytosol]. 5 Methylthio D ribose transport inout via proton symport, no gene assigned.
- L Arabinitol [extracellular space] ⇌ L Arabinitol [cytosol]. L arabinitol transport via passive diffusion, no gene assigned.
- Phosphoenolpyruvate [cytosol] + N-Acetyl-D-glucosamine [extracellular space] → N-Acetyl-D-glucosamine 6-phosphate [cytosol] + Pyruvate [cytosol]. N-Acetyl-D-glucosamine transport via PEP:Pyr PTS, encoded by WP_015255086.1 and WP_015255087.1 and WP_015256257.1.
- ATP [cytosol] + H2O [cytosol] + L-Arabinose [extracellular space] → ADP [cytosol] + L-Arabinose [cytosol] + H+ [cytosol] + Phosphate [cytosol]. L-arabinose transport via ABC system (EC 3.6.3.17), encoded by WP_083883301.1 or (WP_015253503.1 and WP_015253504.1 and WP_086010541.1).
- L-Arabinose [extracellular space] + H+ [extracellular space] ⇌ L-Arabinose [cytosol] + H+ [cytosol]. L-arabinose transport via proton symport, encoded by WP_015255596.1.
- Phosphoenolpyruvate [cytosol] + Arbutin [extracellular space] → Arbutin 6-phosphate [cytosol] + Pyruvate [cytosol]. Arbutin transport via PEPPyr PTS, no gene assigned.
- ATP [cytosol] + Calcium [cytosol] + H2O [cytosol] → ADP [cytosol] + H+ [cytosol] + Phosphate [cytosol] + Calcium [extracellular space]. Calcium efflux  via ABC system (EC 3.6.3, 3.6.3.8), encoded by WP_015255058.1.
- ATP [cytosol] + Cadmium [cytosol] + H2O [cytosol] → ADP [cytosol] + H+ [cytosol] + Phosphate [cytosol] + Cadmium [extracellular space]. Cadmium transport out via ABC system (EC 3.6.3.46), encoded by WP_015253103.1.
- Cadmium [cytosol] + H+ [extracellular space] + Potassium [extracellular space] → H+ [cytosol] + Potassium [cytosol] + Cadmium [extracellular space]. Cadminum transport out via antiport, encoded by WP_015254528.1.
- Citrate [extracellular space] + H+ [extracellular space] + Nickel [extracellular space] → Citrate [cytosol] + H+ [cytosol] + Nickel [cytosol]. Citrate transport in via Ni complex, no gene assigned.
- Co2+ [cytosol] ⇌ Co2+ [extracellular space]. Cobalt (Co+2) transport via diffusion (extracellular to cytoplasm), encoded by WP_015255547.1.
- H+ [extracellular space] + Chromate [cytosol] → H+ [cytosol] + Chromate [extracellular space]. Chromate transport out via proton antiport, no gene assigned.
- ATP [cytosol] + Cu2+ [cytosol] + H2O [cytosol] → ADP [cytosol] + H+ [cytosol] + Phosphate [cytosol] + Cu2+ [extracellular space]. Copper export via ATPase (EC 3.6.3.4), encoded by WP_015254028.1 or WP_015255708.1.
- Dodecanoate (n-C12:0) [periplasm] + H+ [periplasm] → Dodecanoate (n-C12:0) [cytosol] + H+ [cytosol]. Dodecanoate transport via proton symport, no gene assigned.
- ATP [cytosol] + H2O [cytosol] + Cys-Gly [extracellular space] → ADP [cytosol] + Cys-Gly [cytosol] + H+ [cytosol] + Phosphate [cytosol]. Dipeptide transport via ABC system  cgly, encoded by WP_015253068.1 and WP_015253070.1 and WP_041854008.1 and WP_086010537.1.
- ATP [cytosol] + H2O [cytosol] + Fe2+ [extracellular space] → ADP [cytosol] + Fe2+ [cytosol] + H+ [cytosol] + Phosphate [cytosol]. Iron (II) transport via ABC system, encoded by WP_015255378.1 or WP_015256616.1 or (WP_015253846.1 and WP_015255638.1).
- ATP [cytosol] + H2O [cytosol] + Fe3+ [extracellular space] → ADP [cytosol] + Fe3+ [cytosol] + H+ [cytosol] + Phosphate [cytosol]. Iron (III) transport via ABC system (EC 3.6.3.30), encoded by WP_015253846.1 and WP_015255638.1.
- ATP [cytosol] + H2O [cytosol] + 2 Citrate [extracellular space] + Fe3+ [extracellular space] → ADP [cytosol] + 2 Citrate [cytosol] + Fe3+ [cytosol] + H+ [cytosol] + Phosphate [cytosol]. Iron  III  dicitrate transport via ABC system, encoded by WP_015256216.1 and WP_015256217.1 and WP_015256218.1.
- Formate [extracellular space] + H+ [extracellular space] → Formate [cytosol] + H+ [cytosol]. Formate transport in via proton symport, encoded by WP_015255771.1.
- Phosphoenolpyruvate [cytosol] + Galactitol [extracellular space] → Galactitol 1-phosphate [cytosol] + Pyruvate [cytosol]. Galactitol transport via PEP:Pyr PTS, no gene assigned.
- D-Galacturonate [extracellular space] + H+ [extracellular space] ⇌ D-Galacturonate [cytosol] + H+ [cytosol]. D-galacturonate transport via proton symport, reversible, encoded by WP_015256648.1.
- Phosphoenolpyruvate [cytosol] + D-Glucosamine [extracellular space] → D-Glucosamine 6-phosphate [cytosol] + Pyruvate [cytosol]. D-glucosamine transport via PEP:Pyr PTS, encoded by WP_015255086.1 and WP_015255087.1 and WP_015256257.1.
- H+ [extracellular space] + D Gluconate [extracellular space] → H+ [cytosol] + D Gluconate [cytosol]. D gluconate transport via proton symport, no gene assigned.
- D-Gluconate [extracellular space] + H+ [extracellular space] ⇌ D-Gluconate [cytosol] + H+ [cytosol]. D-gluconate transport via proton symport, reversible, no gene assigned.
- Phosphoenolpyruvate [cytosol] + D-Glucose [extracellular space] → D-Glucose 6-phosphate [cytosol] + Pyruvate [cytosol]. D-glucose transport via PEP:Pyr PTS, encoded by WP_015255086.1 and WP_015255087.1 and WP_015256257.1.
- D-Glucuronate [extracellular space] + H+ [extracellular space] ⇌ D-Glucuronate [cytosol] + H+ [cytosol]. D-glucuronate transport via proton symport, reversible, encoded by WP_015256648.1.
- ATP [cytosol] + H2O [cytosol] + L-Glutamate [extracellular space] → ADP [cytosol] + L-Glutamate [cytosol] + H+ [cytosol] + Phosphate [cytosol]. L-glutamate transport via ABC system (EC 3.6.3.21), encoded by WP_015255581.1 and WP_015255583.1.
- ATP [cytosol] + H2O [cytosol] + Beta-1,3/1,4-glucan (Barley, n=6, Glc beta1->3,4 Glc) [extracellular space] → ADP [cytosol] + H+ [cytosol] + Phosphate [cytosol] + Beta-1,3/1,4-glucan (Barley, n=6, Glc beta1->3,4 Glc) [cytosol]. Glucan transport via ATP transporter, no gene assigned.
- ATP [cytosol] + H2O [cytosol] + Beta-1,3/1,4-glucan (Barley, n=4, Glc beta1->3,4 Glc) [extracellular space] → ADP [cytosol] + H+ [cytosol] + Phosphate [cytosol] + Beta-1,3/1,4-glucan (Barley, n=4, Glc beta1->3,4 Glc) [cytosol]. Glucan transport via ATP transporter, no gene assigned.
- ATP [cytosol] + H2O [cytosol] + Glycerol 3-phosphate [extracellular space] → ADP [cytosol] + Glycerol 3-phosphate [cytosol] + H+ [cytosol] + Phosphate [cytosol]. Sn-Glycerol 3-phosphate transport via ABC system (EC 3.6.3.20), encoded by WP_015256343.1 and WP_015256344.1 and WP_015256345.1.
- H+ [periplasm] + Hexadecanoate (n-C16:0) [periplasm] → H+ [cytosol] + Hexadecanoate (n-C16:0) [cytosol]. Hexadecanoate transport via proton symport, encoded by WP_015254604.1.
- Hg2+ [extracellular space] ⇌ Hg2+ [cytosol]. Mercury transport, encoded by WP_015255709.1.
- H+ [extracellular space] + Hydroquinone [extracellular space] ⇌ H+ [cytosol] + Hydroquinone [cytosol]. Hydroquinone transport inout via proton symport, no gene assigned.
- Indole 3 acetaldehyde [cytosol] ⇌ Indole 3 acetaldehyde [extracellular space]. Indoleacetaldehyde transport  extracellular, no gene assigned.
- ATP [cytosol] + H2O [cytosol] + Lactose [extracellular space] → ADP [cytosol] + H+ [cytosol] + Lactose [cytosol] + Phosphate [cytosol]. Lactose transport via ABC system (import), encoded by (WP_015254422.1 and WP_015255996.1 and WP_015256101.1) or (WP_015254537.1 and WP_015254538.1 and WP_015254539.1).
- L-Lactate [cytosol] + H+ [extracellular space] → H+ [cytosol] + L-Lactate [extracellular space]. L LACt3, encoded by WP_015255701.1.
- ATP [cytosol] + H2O [cytosol] + Laminaribiose [extracellular space] → ADP [cytosol] + H+ [cytosol] + Phosphate [cytosol] + Laminaribiose [cytosol]. Laminoribiose transport via ABC-transporter, no gene assigned.
- ATP [cytosol] + H2O [cytosol] + Maltose [extracellular space] → ADP [cytosol] + H+ [cytosol] + Maltose [cytosol] + Phosphate [cytosol]. Maltose transport via ABC system (EC 3.6.3.19), encoded by (WP_015253047.1 and WP_015255902.1 and WP_015255903.1) or (WP_015254115.1 and WP_015254262.1 and WP_015255998.1) or (WP_015254261.1 and WP_015254262.1 and WP_086010525.1).
- ATP [cytosol] + H2O [cytosol] + Maltoheptaose [extracellular space] → ADP [cytosol] + H+ [cytosol] + Maltoheptaose [cytosol] + Phosphate [cytosol]. MALTHPabc, no gene assigned.
- ATP [cytosol] + H2O [cytosol] + Mannotetraose [extracellular space] → ADP [cytosol] + H+ [cytosol] + Phosphate [cytosol] + Mannotetraose [cytosol]. Mannotetraose transport via ABC transporter, no gene assigned.
- ATP [cytosol] + H2O [cytosol] + L-Methionine [extracellular space] → ADP [cytosol] + H+ [cytosol] + L-Methionine [cytosol] + Phosphate [cytosol]. L-methionine transport via ABC system, encoded by (WP_015253755.1 and WP_015253756.1 and WP_041854138.1) or (WP_015255299.1 and WP_015255300.1 and WP_015255301.1 and WP_015255302.1).
- ATP [cytosol] + H2O [cytosol] + L Methionine S oxide [extracellular space] → ADP [cytosol] + H+ [cytosol] + Phosphate [cytosol] + L Methionine S oxide [cytosol]. L methionine S oxide transport via ABC system, encoded by WP_015255299.1 and WP_015255300.1 and WP_015255301.1 and WP_015255302.1.
- Magnesium [extracellular space] → Magnesium [cytosol]. Magnesium transport in/out via permease (no H+), encoded by WP_015255547.1 or WP_086010522.1.
- ATP [cytosol] + H2O [cytosol] + Mn2+ [extracellular space] → ADP [cytosol] + H+ [cytosol] + Mn2+ [cytosol] + Phosphate [cytosol]. Manganese transport via ABC system (EC 3.6.3.35), encoded by (WP_015254870.1 and WP_041853871.1) or (WP_015255781.1 and WP_015255782.1 and WP_015255783.1 and WP_015255784.1).
- H+ [extracellular space] + Mn2+ [extracellular space] → H+ [cytosol] + Mn2+ [cytosol]. Manganese transport in via proton symport, encoded by WP_015253105.1.
- H+ [periplasm] + Ammonium [periplasm] → H+ [cytosol] + Ammonium [cytosol]. Ammonia ireversible transport (periplasm), encoded by WP_015254344.1.
- H+ [periplasm] + Undecaprenyl diphosphate galactose-rhamnose-mannose-abequose-acetyl [cytosol] → H+ [cytosol] + Undecaprenyl diphosphate galactose-rhamnose-mannose-abequose-acetyl [periplasm]. O-antigen unit (O5) translocase, no gene assigned.
- Undecaprenyl diphosphate galactose-rhamnose-mannose-abequose-acetyl [periplasm] → Undecaprenyl diphosphate galactose-rhamnose-mannose-abequose-acetyl [extracellular space]. O-antigen unit (O5) translocase, no gene assigned.
- H+ [periplasm] + Octadecanoate (n-C18:0) [periplasm] → H+ [cytosol] + Octadecanoate (n-C18:0) [cytosol]. Octadecanoate transport via proton symport, no gene assigned.
- H+ [periplasm] + Octadecenoate (n-C18:1) [periplasm] → H+ [cytosol] + Octadecenoate (n-C18:1) [cytosol]. Octadecenoate transport via proton symport, no gene assigned.
- ATP [cytosol] + H2O [cytosol] + Phosphate [extracellular space] → ADP [cytosol] + H+ [cytosol] + 2 Phosphate [cytosol]. Phosphate transport via ABC system (EC 3.6.3.27), encoded by WP_052835844.1 or (WP_015254246.1 and WP_015254247.1 and WP_015254248.1 and WP_052835844.1).
- 3 Sodium [extracellular space] + Phosphate [extracellular space] → 3 Sodium [cytosol] + Phosphate [cytosol]. Phosphate transport in/out via three Na+ symporter, encoded by WP_015255245.1.
- ATP [cytosol] + H2O [cytosol] + D-Ribose [extracellular space] → ADP [cytosol] + H+ [cytosol] + Phosphate [cytosol] + D-Ribose [cytosol]. D-ribose transport via ABC system (EC 3.6.3.17), encoded by WP_015253085.1 and WP_015253086.1 and WP_015253087.1 and WP_041854014.1.
- H+ [extracellular space] + Sulfate [extracellular space] → H+ [cytosol] + Sulfate [cytosol]. Sulfate transport in via proton symport, encoded by WP_015253033.1.
- ATP [cytosol] + H2O [cytosol] + Spermidine [extracellular space] → ADP [cytosol] + H+ [cytosol] + Phosphate [cytosol] + Spermidine [cytosol]. Spermidine transport via ABC system (EC 3.6.3.31), encoded by WP_015256336.1 and WP_015256337.1 and WP_015256339.1 and WP_041853979.1.
- Sulfur [extracellular space] ⇌ Sulfur [cytosol]. Sulfur diffusion, spontaneous (no gene).
- H+ [periplasm] + Tetradecanoate (n-C14:0) [periplasm] → H+ [cytosol] + Tetradecanoate (n-C14:0) [cytosol]. Tetradecanoate transport via proton symport, no gene assigned.
- H+ [extracellular space] + Uracil [extracellular space] → H+ [cytosol] + Uracil [cytosol]. Uracil transport in via proton symport, encoded by WP_015254549.1.
- ATP [cytosol] + H2O [cytosol] + Xylotriose [extracellular space] → ADP [cytosol] + H+ [cytosol] + Phosphate [cytosol] + Xylotriose [cytosol]. Xylotriose ABC transport, no gene assigned.
- ATP [cytosol] + H2O [cytosol] + D-Xylose [extracellular space] → ADP [cytosol] + H+ [cytosol] + Phosphate [cytosol] + D-Xylose [cytosol]. D-xylose transport via ABC system, encoded by (WP_015253808.1 and WP_041854511.1 and WP_041854512.1) or (WP_015253812.1 and WP_015253813.1 and WP_015253834.1).
- ATP [cytosol] + H2O [cytosol] + Xylan (4 backbone units, 1 glcur side chain) [extracellular space] → ADP [cytosol] + H+ [cytosol] + Phosphate [cytosol] + Xylan (4 backbone units, 1 glcur side chain) [cytosol]. Oligo-xylan ABC transport, no gene assigned.
- ATP [cytosol] + H2O [cytosol] + Xylobiose [extracellular space] → ADP [cytosol] + H+ [cytosol] + Phosphate [cytosol] + Xylobiose [cytosol]. Xylobiose ABC transport, no gene assigned.
- Zinc [cytosol] + H+ [extracellular space] + Potassium [extracellular space] → H+ [cytosol] + Potassium [cytosol] + Zinc [extracellular space]. Zinc transport out via antiport, encoded by WP_015254528.1.
- ATP [cytosol] + H2O [cytosol] + Zinc [extracellular space] → ADP [cytosol] + H+ [cytosol] + Phosphate [cytosol] + Zinc [cytosol]. Zinc transport via ABC system (EC 3.6.3.5), encoded by (WP_015254870.1 and WP_041853871.1) or (WP_015254870.1 and WP_015254871.1 and WP_041853871.1).

Subsystem: Transport